Terpenoid backbone biosynthesis - Spiroplasma poulsonii
KEGG pathway spou00900
Organism: Spiroplasma poulsonii (Prokaryotes > Bacteria > Mycoplasmatota > Spiroplasma)
The steps and any description are KEGG's general ones. This genome's genes are matched to them by orthology.
Only part of this genome's gene assignments is listed here.
Class: Metabolism > Metabolism of terpenoids and polyketides

Terpenoids, also known as isoprenoids, are a large class of natural products consisting of isoprene (C5) units. There are two biosynthetic pathways, the mevalonate pathway and the non-mevalonate pathway or the MEP/DOXP pathway, for the terpenoid building blocks: isopentenyl diphosphate (IPP) and dimethylallyl diphosphate (DMAPP). The action of prenyltransferases then generates higher-order building blocks: geranyl diphosphate (GPP), farsenyl diphosphate (FPP), and geranylgeranyl diphosphate (GGPP), which are the precursors of monoterpenoids (C10), sesquiterpenoids (C15), and diterpenoids (C20), respectively. Condensation of these building blocks gives rise to the precursors of sterols (C30) and carotenoids (C40). The MEP/DOXP pathway is absent in higher animals and fungi, but in green plants the MEP/DOXP and mevalonate pathways co-exist in separate cellular compartments. The MEP/DOXP pathway, operating in the plastids, is responsible for the formation of essential oil monoterpenes and linalyl acetate, some sesquiterpenes, diterpenes, and carotenoids and phytol. The mevalonate pathway, operating in the cytosol, gives rise to triterpenes, sterols, and most sesquiterpenes.

## C5 isoprenoid biosynthesis, non-mevalonate pathway (module M00096, partly present)
1) D-Glyceraldehyde 3-phosphate + Pyruvate <=> 1-Deoxy-D-xylulose 5-phosphate. Pyruvate + D-Glyceraldehyde 3-phosphate <=> 1-Deoxy-D-xylulose 5-phosphate + CO2 (R05636, EC 2.2.1.7). Catalysed by 1-deoxy-D-xylulose-5-phosphate synthase: MNU24_01330.
2) 1-Deoxy-D-xylulose 5-phosphate => 2-C-Methyl-D-erythritol 4-phosphate. 2-C-Methyl-D-erythritol 4-phosphate + NADP+ <=> 1-Deoxy-D-xylulose 5-phosphate + NADPH + H+ (R05688, EC 1.1.1.267). Catalysed by 1-deoxy-D-xylulose-5-phosphate reductoisomerase: dxr (MNU24_06940).
3) 2-C-Methyl-D-erythritol 4-phosphate => 4-(Cytidine 5'-diphospho)-2-C-methyl-D-erythritol. 2-C-Methyl-D-erythritol 4-phosphate + CTP <=> 4-(Cytidine 5'-diphospho)-2-C-methyl-D-erythritol + Diphosphate (R05633, EC 2.7.7.60). Catalysed by 2-C-methyl-D-erythritol 4-phosphate cytidylyltransferase: MNU24_04930.
4) 4-(Cytidine 5'-diphospho)-2-C-methyl-D-erythritol => 2-Phospho-4-(cytidine 5'-diphospho)-2-C-methyl-D-erythritol. 4-(Cytidine 5'-diphospho)-2-C-methyl-D-erythritol + ATP <=> 2-Phospho-4-(cytidine 5'-diphospho)-2-C-methyl-D-erythritol + ADP (R05634, EC 2.7.1.148). Catalysed by 4-diphosphocytidyl-2-C-methyl-D-erythritol kinase: MNU24_05420.
5) 2-Phospho-4-(cytidine 5'-diphospho)-2-C-methyl-D-erythritol => 2-C-Methyl-D-erythritol 2,4-cyclodiphosphate. 2-Phospho-4-(cytidine 5'-diphospho)-2-C-methyl-D-erythritol <=> 2-C-Methyl-D-erythritol 2,4-cyclodiphosphate + CMP (R05637, EC 4.6.1.12). Catalysed by 2-C-methyl-D-erythritol 2,4-cyclodiphosphate synthase: ispF (MNU24_06180).
6) 2-C-Methyl-D-erythritol 2,4-cyclodiphosphate => 1-Hydroxy-2-methyl-2-butenyl 4-diphosphate. 2-C-Methyl-D-erythritol 2,4-cyclodiphosphate + 2 Reduced ferredoxin <=> 1-Hydroxy-2-methyl-2-butenyl 4-diphosphate + H2O + 2 Oxidized ferredoxin (R08689, EC 1.17.7.1). Catalysed by (E)-4-hydroxy-3-methylbut-2-enyl-diphosphate synthase: ispG (MNU24_00485). Alternatively: 1-Hydroxy-2-methyl-2-butenyl 4-diphosphate + H2O + Oxidized flavodoxin <=> 2-C-Methyl-D-erythritol 2,4-cyclodiphosphate + Reduced flavodoxin (R10859, EC 1.17.7.3). Catalysed by (E)-4-hydroxy-3-methylbut-2-enyl-diphosphate synthase: ispG.
7) 1-Hydroxy-2-methyl-2-butenyl 4-diphosphate => Isopentenyl diphosphate. 1-Hydroxy-2-methyl-2-butenyl 4-diphosphate + 2 Reduced ferredoxin + 2 H+ <=> Isopentenyl diphosphate + 2 Oxidized ferredoxin + H2O (R05884, EC 1.17.7.4). Catalysed by 4-hydroxy-3-methylbut-2-en-1-yl diphosphate reductase: ispH (MNU24_06875).
8) Isopentenyl diphosphate <=> Dimethylallyl diphosphate. Reaction R01123.

## Further reactions
* 1-Hydroxy-2-methyl-2-butenyl 4-diphosphate => Dimethylallyl diphosphate. Dimethylallyl diphosphate + 2 Oxidized ferredoxin + H2O <=> 1-Hydroxy-2-methyl-2-butenyl 4-diphosphate + 2 Reduced ferredoxin + 2 H+ (R08210, EC 1.17.7.4). Catalysed by 4-hydroxy-3-methylbut-2-en-1-yl diphosphate reductase: ispH.
* trans,trans-Farnesyl diphosphate => di-trans,poly-cis-Undecaprenyl diphosphate. trans,trans-Farnesyl diphosphate + 8 Isopentenyl diphosphate <=> di-trans,poly-cis-Undecaprenyl diphosphate + 8 Diphosphate (R06447, EC 2.5.1.31). Catalysed by undecaprenyl diphosphate synthase: uppS (MNU24_06950).
